Ubiquinone biosynthesis in Chimaeribacter arupi

Class: Cofactor biosynthesis. Proteins placed by automatic annotation (unreviewed entries).

Member: chorismate lyase (EC 4.1.3.40). Genes: ubiC (CYR34_18980, A0A2N5EIF2)
  chorismate = 4-hydroxybenzoate + pyruvate [RHEA:16505]
Member: 4-hydroxybenzoate polyprenyltransferase (EC 2.5.1.39). Genes: ubiA (CYR34_18985, A0A2N5EIE0)
  all-trans-octaprenyl diphosphate + 4-hydroxybenzoate = 4-hydroxy-3-(all-trans-octaprenyl)benzoate + diphosphate [RHEA:27782]
Member: 2-methoxy-6-polyprenyl-1,4-benzoquinol methylase (EC 2.1.1.201); demethylmenaquinone methyltransferase (EC 2.1.1.163). Genes: ubiE (CYR34_19610, A0A2N5EI50)
  a 2-methoxy-6-(all-trans-polyprenyl)benzene-1,4-diol + S-adenosyl-L-methionine = a 5-methoxy-2-methyl-3-(all-trans-polyprenyl)benzene-1,4-diol + S-adenosyl-L-homocysteine + H(+) [RHEA:28286]
  a 2-demethylmenaquinol + S-adenosyl-L-methionine = a menaquinol + S-adenosyl-L-homocysteine + H(+) [RHEA:42640]
Member: 4-hydroxy-3-polyprenylbenzoate decarboxylase (EC 4.1.1.98). Genes: ubiD (CYR34_19660, A0A2N5EI44)
  a 4-hydroxy-3-(all-trans-polyprenyl)benzoate + H(+) = a 2-(all-trans-polyprenyl)phenol + CO2 [RHEA:41680]
Member: 3-demethylubiquinol 3-O-methyltransferase (EC 2.1.1.64); 2-polyprenyl-6-hydroxyphenol methylase (EC 2.1.1.222). Genes: ubiG (CYR34_07010, A0A2N5EPU5)
  a 3-demethylubiquinol + S-adenosyl-L-methionine = a ubiquinol + S-adenosyl-L-homocysteine + H(+) [RHEA:44380]
  a 3-(all-trans-polyprenyl)benzene-1,2-diol + S-adenosyl-L-methionine = a 2-methoxy-6-(all-trans-polyprenyl)phenol + S-adenosyl-L-homocysteine + H(+) [RHEA:31411]
Other members. Genes: ubiB (CYR34_19620, A0A2N5EI45), ubiJ (CYR34_19615, A0A2N5EI60), ubiK (CYR34_17445, A0A2N5EJ13), ubiT (CYR34_16225, A0A2N5EJR0), ubiU (CYR34_16230, A0A2N5EJR7), ubiV (CYR34_16235, A0A2N5EJU2), CYR34_10435 (A0A2N5EMU1), CYR34_10430 (A0A2N5EMV6), ubiF (CYR34_05935, A0A2N5EQD9)
